A KEGG organism pathway
Organism: Leptopilina heterotoma (Eukaryotes > Animals > Insects > Hymenoptera)
Genes are placed on KEGG's reference pathway by orthology. The organism may not use every step.
Only part of this genome's gene assignments is listed here.

[Reaction sequence 1]
1) Acyl-CoA + Acetyl-CoA => 3-Oxoacyl-CoA. Acyl-CoA + Acetyl-CoA <=> CoA + 3-Oxoacyl-CoA (R00391, EC 2.3.1.16). Catalysed by acetyl-CoA acyltransferase 2: yip2 (122510718); acetyl-CoA acyltransferase: Mtpbeta (122501500).
2) 3-Oxoacyl-CoA <=> (3S)-3-Hydroxyacyl-CoA. (3S)-3-Hydroxyacyl-CoA + NAD+ <=> 3-Oxoacyl-CoA + NADH + H+ (R01778, EC 1.1.1.211). Catalysed by enoyl-CoA hydratase / long-chain 3-hydroxyacyl-CoA dehydrogenase: Mtpalpha (122498904).
3) (3S)-3-Hydroxyacyl-CoA <=> trans-2,3-Dehydroacyl-CoA. (3S)-3-Hydroxyacyl-CoA <=> trans-2,3-Dehydroacyl-CoA + H2O (R02685, EC 4.2.1.17). Catalysed by enoyl-CoA hydratase: Echs1 (122500802); enoyl-CoA hydratase / long-chain 3-hydroxyacyl-CoA dehydrogenase: Mtpalpha.
4) trans-2,3-Dehydroacyl-CoA => Acyl-CoA. Acyl-CoA + NADP+ <=> trans-2,3-Dehydroacyl-CoA + NADPH + H+ (R07162, EC 1.3.1.38). Catalysed by mitochondrial enoyl-[acyl-carrier protein] reductase / trans-2-enoyl-CoA reductase: 122511234.
5) From the substrate of step 1: Butanoyl-CoA + Acetyl-CoA => 3-Oxohexanoyl-CoA. Acetyl-CoA + Butanoyl-CoA <=> CoA + 3-Oxohexanoyl-CoA (R01177, EC 2.3.1.16). Catalysed by acetyl-CoA acyltransferase 2: yip2; acetyl-CoA acyltransferase: Mtpbeta.
6) 3-Oxohexanoyl-CoA <=> (S)-Hydroxyhexanoyl-CoA. (S)-Hydroxyhexanoyl-CoA + NAD+ <=> 3-Oxohexanoyl-CoA + NADH + H+ (R04748, EC 1.1.1.211). Catalysed by enoyl-CoA hydratase / long-chain 3-hydroxyacyl-CoA dehydrogenase: Mtpalpha.
7) (S)-Hydroxyhexanoyl-CoA <=> trans-Hex-2-enoyl-CoA. (S)-Hydroxyhexanoyl-CoA <=> trans-Hex-2-enoyl-CoA + H2O (R04749, EC 4.2.1.17). Catalysed by enoyl-CoA hydratase: Echs1; enoyl-CoA hydratase / long-chain 3-hydroxyacyl-CoA dehydrogenase: Mtpalpha.
8) trans-Hex-2-enoyl-CoA => Hexanoyl-CoA. trans-Hex-2-enoyl-CoA + NADPH + H+ <=> Hexanoyl-CoA + NADP+ (R06985, EC 1.3.1.38). Catalysed by mitochondrial enoyl-[acyl-carrier protein] reductase / trans-2-enoyl-CoA reductase: 122511234.
9) Hexanoyl-CoA + Acetyl-CoA => 3-Oxooctanoyl-CoA. Hexanoyl-CoA + Acetyl-CoA <=> CoA + 3-Oxooctanoyl-CoA (R04747, EC 2.3.1.16). Catalysed by acetyl-CoA acyltransferase 2: yip2; acetyl-CoA acyltransferase: Mtpbeta.
10) 3-Oxooctanoyl-CoA <=> (S)-3-Hydroxyoctanoyl-CoA. (S)-3-Hydroxyoctanoyl-CoA + NAD+ <=> 3-Oxooctanoyl-CoA + NADH + H+ (R04745, EC 1.1.1.211). Catalysed by enoyl-CoA hydratase / long-chain 3-hydroxyacyl-CoA dehydrogenase: Mtpalpha.
11) (S)-3-Hydroxyoctanoyl-CoA <=> trans-Oct-2-enoyl-CoA. (S)-3-Hydroxyoctanoyl-CoA <=> trans-Oct-2-enoyl-CoA + H2O (R04746, EC 4.2.1.17). Catalysed by enoyl-CoA hydratase: Echs1; enoyl-CoA hydratase / long-chain 3-hydroxyacyl-CoA dehydrogenase: Mtpalpha.
12) trans-Oct-2-enoyl-CoA => Octanoyl-CoA. Octanoyl-CoA + NADP+ <=> trans-Oct-2-enoyl-CoA + NADPH + H+ (R03776, EC 1.3.1.38). Catalysed by mitochondrial enoyl-[acyl-carrier protein] reductase / trans-2-enoyl-CoA reductase: 122511234.
13) Octanoyl-CoA + Acetyl-CoA => 3-Oxodecanoyl-CoA. Octanoyl-CoA + Acetyl-CoA <=> CoA + 3-Oxodecanoyl-CoA (R03778, EC 2.3.1.16). Catalysed by acetyl-CoA acyltransferase 2: yip2; acetyl-CoA acyltransferase: Mtpbeta.
14) 3-Oxodecanoyl-CoA <=> (S)-Hydroxydecanoyl-CoA. (S)-Hydroxydecanoyl-CoA + NAD+ <=> 3-Oxodecanoyl-CoA + NADH + H+ (R04743, EC 1.1.1.211). Catalysed by enoyl-CoA hydratase / long-chain 3-hydroxyacyl-CoA dehydrogenase: Mtpalpha.
15) (S)-Hydroxydecanoyl-CoA <=> trans-Dec-2-enoyl-CoA. (S)-Hydroxydecanoyl-CoA <=> trans-Dec-2-enoyl-CoA + H2O (R04744, EC 4.2.1.17). Catalysed by enoyl-CoA hydratase: Echs1; enoyl-CoA hydratase / long-chain 3-hydroxyacyl-CoA dehydrogenase: Mtpalpha.
16) trans-Dec-2-enoyl-CoA => Decanoyl-CoA. Decanoyl-CoA + NADP+ <=> trans-Dec-2-enoyl-CoA + NADPH + H+ (R04753, EC 1.3.1.38). Catalysed by mitochondrial enoyl-[acyl-carrier protein] reductase / trans-2-enoyl-CoA reductase: 122511234.
17) Decanoyl-CoA + Acetyl-CoA => 3-Oxododecanoyl-CoA. Decanoyl-CoA + Acetyl-CoA <=> CoA + 3-Oxododecanoyl-CoA (R04742, EC 2.3.1.16). Catalysed by acetyl-CoA acyltransferase 2: yip2; acetyl-CoA acyltransferase: Mtpbeta.
18) 3-Oxododecanoyl-CoA <=> (S)-3-Hydroxydodecanoyl-CoA. (S)-3-Hydroxydodecanoyl-CoA + NAD+ <=> 3-Oxododecanoyl-CoA + NADH + H+ (R04741, EC 1.1.1.211). Catalysed by enoyl-CoA hydratase / long-chain 3-hydroxyacyl-CoA dehydrogenase: Mtpalpha.
19) (S)-3-Hydroxydodecanoyl-CoA <=> 2-trans-Dodecenoyl-CoA. (S)-3-Hydroxydodecanoyl-CoA <=> 2-trans-Dodecenoyl-CoA + H2O (R04170, EC 4.2.1.17). Catalysed by enoyl-CoA hydratase: Echs1; enoyl-CoA hydratase / long-chain 3-hydroxyacyl-CoA dehydrogenase: Mtpalpha.
20) 2-trans-Dodecenoyl-CoA => Lauroyl-CoA. Lauroyl-CoA + NADP+ <=> 2-trans-Dodecenoyl-CoA + NADPH + H+ (R03856, EC 1.3.1.38). Catalysed by mitochondrial enoyl-[acyl-carrier protein] reductase / trans-2-enoyl-CoA reductase: 122511234.
21) Lauroyl-CoA + Acetyl-CoA => 3-Oxotetradecanoyl-CoA. Lauroyl-CoA + Acetyl-CoA <=> CoA + 3-Oxotetradecanoyl-CoA (R03858, EC 2.3.1.16). Catalysed by acetyl-CoA acyltransferase 2: yip2; acetyl-CoA acyltransferase: Mtpbeta.
22) 3-Oxotetradecanoyl-CoA <=> (S)-3-Hydroxytetradecanoyl-CoA. (S)-3-Hydroxytetradecanoyl-CoA + NAD+ <=> 3-Oxotetradecanoyl-CoA + NADH (R04739, EC 1.1.1.211). Catalysed by enoyl-CoA hydratase / long-chain 3-hydroxyacyl-CoA dehydrogenase: Mtpalpha.
23) (S)-3-Hydroxytetradecanoyl-CoA <=> trans-Tetradec-2-enoyl-CoA. (S)-3-Hydroxytetradecanoyl-CoA <=> trans-Tetradec-2-enoyl-CoA + H2O (R04740, EC 4.2.1.17). Catalysed by enoyl-CoA hydratase: Echs1; enoyl-CoA hydratase / long-chain 3-hydroxyacyl-CoA dehydrogenase: Mtpalpha.
24) trans-Tetradec-2-enoyl-CoA => Tetradecanoyl-CoA. Tetradecanoyl-CoA + NADP+ <=> trans-Tetradec-2-enoyl-CoA + NADPH + H+ (R03989, EC 1.3.1.38). Catalysed by mitochondrial enoyl-[acyl-carrier protein] reductase / trans-2-enoyl-CoA reductase: 122511234.
25) Tetradecanoyl-CoA + Acetyl-CoA => 3-Oxopalmitoyl-CoA. Tetradecanoyl-CoA + Acetyl-CoA <=> CoA + 3-Oxopalmitoyl-CoA (R03991, EC 2.3.1.16). Catalysed by acetyl-CoA acyltransferase 2: yip2; acetyl-CoA acyltransferase: Mtpbeta.
26) 3-Oxopalmitoyl-CoA <=> (S)-3-Hydroxyhexadecanoyl-CoA. (S)-3-Hydroxyhexadecanoyl-CoA + NAD+ <=> 3-Oxopalmitoyl-CoA + NADH + H+ (R04737, EC 1.1.1.211). Catalysed by enoyl-CoA hydratase / long-chain 3-hydroxyacyl-CoA dehydrogenase: Mtpalpha.
27) (S)-3-Hydroxyhexadecanoyl-CoA <=> trans-Hexadec-2-enoyl-CoA. (S)-3-Hydroxyhexadecanoyl-CoA <=> trans-Hexadec-2-enoyl-CoA + H2O (R04738, EC 4.2.1.17). Catalysed by enoyl-CoA hydratase: Echs1; enoyl-CoA hydratase / long-chain 3-hydroxyacyl-CoA dehydrogenase: Mtpalpha.
28) trans-Hexadec-2-enoyl-CoA => Palmitoyl-CoA. Palmitoyl-CoA + NADP+ <=> trans-Hexadec-2-enoyl-CoA + NADPH + H+ (R01278, EC 1.3.1.38). Catalysed by mitochondrial enoyl-[acyl-carrier protein] reductase / trans-2-enoyl-CoA reductase: 122511234.

[Further reactions]
- Palmitoyl-CoA => Hexadecanoic acid. Palmitoyl-CoA + H2O <=> CoA + Hexadecanoic acid (R01274, EC 3.1.2.22). Catalysed by palmitoyl-protein thioesterase: Ppt2 (122501705), Ppt1 (122512769).
- Malonyl-CoA + Very-long-chain acyl-CoA => Very-long-chain 3-oxoacyl-CoA. Very-long-chain acyl-CoA + Malonyl-CoA <=> Very-long-chain 3-oxoacyl-CoA + CO2 + CoA (R10825, EC 2.3.1.199). Catalysed by elongation of very long chain fatty acids protein 6: Baldspot (122512608); elongation of very long chain fatty acids protein 1: 122511644; elongation of very long chain fatty acids protein 7: 122508541, 122508542, 122508543.
- Very-long-chain 3-oxoacyl-CoA => Very-long-chain (3R)-3-hydroxyacyl-CoA. Very-long-chain (3R)-3-hydroxyacyl-CoA + NADP+ <=> Very-long-chain 3-oxoacyl-CoA + NADPH + H+ (R10826, EC 1.1.1.330). Catalysed by 17beta-estradiol 17-dehydrogenase / very-long-chain 3-oxoacyl-CoA reductase: spidey (122506160).
- Very-long-chain (3R)-3-hydroxyacyl-CoA => Very-long-chain trans-2,3-dehydroacyl-CoA. Very-long-chain (3R)-3-hydroxyacyl-CoA <=> Very-long-chain trans-2,3-dehydroacyl-CoA + H2O (R10827, EC 4.2.1.134). Catalysed by very-long-chain (3R)-3-hydroxyacyl-CoA dehydratase: Hacd2 (122498550), Hacd1 (122507700).
- Very-long-chain trans-2,3-dehydroacyl-CoA => Long-chain acyl-CoA. Very-long-chain acyl-CoA + NADP+ <=> Very-long-chain trans-2,3-dehydroacyl-CoA + NADPH + H+ (R10828, EC 1.3.1.93). Catalysed by very-long-chain enoyl-CoA reductase: Sc2 (122509824).

This pathway is Fatty acid elongation - Leptopilina heterotoma.
KEGG pathway lht00062
Class: Metabolism > Lipid metabolism

[Modules complete in this genome]
- Fatty acid elongation in endoplasmic reticulum (M00415)
- Fatty acid elongation in mitochondria (M00085)
